A KEGG organism pathway
Organism: Terrisporobacter glycolicus (Prokaryotes > Bacteria > Clostridia > Terrisporobacter)
The steps and any description are KEGG's general ones. This genome's genes are matched to them by orthology.
Only part of this genome's gene assignments is listed here.

[Reactions]
D-Ribose 5-phosphate + D-Glyceraldehyde 3-phosphate + L-Glutamine => Pyridoxal phosphate. D-Ribose 5-phosphate + D-Glyceraldehyde 3-phosphate + L-Glutamine <=> Pyridoxal phosphate + L-Glutamate + 3 H2O + Orthophosphate (R10089, EC 4.3.3.6). Catalysed by pyridoxal 5'-phosphate synthase pdxS subunit: pdxS (L0P85_15000).
O-Phospho-4-hydroxy-L-threonine => 4-Hydroxy-L-threonine. O-Phospho-4-hydroxy-L-threonine + H2O <=> 4-Hydroxy-L-threonine + Orthophosphate (R05086, EC 4.2.3.1). Catalysed by threonine synthase: thrC (L0P85_10230).
Pyridoxal => Pyridoxal phosphate. ATP + Pyridoxal <=> ADP + Pyridoxal phosphate (R00174, EC 2.7.1.35). Catalysed by pyridoxine kinase: L0P85_12295.
Pyridoxine => Pyridoxine phosphate. ATP + Pyridoxine <=> ADP + Pyridoxine phosphate (R01909, EC 2.7.1.35). Catalysed by pyridoxine kinase: L0P85_12295.
Pyridoxamine => Pyridoxamine phosphate. ATP + Pyridoxamine <=> ADP + Pyridoxamine phosphate (R02493, EC 2.7.1.35). Catalysed by pyridoxine kinase: L0P85_12295.

The pathway described above: Vitamin B6 metabolism - Terrisporobacter glycolicus
KEGG pathway tgc00750
Class: Metabolism > Metabolism of cofactors and vitamins
